Organism: Avicennia marina
Source: MapMan bin assignment (PLAZA 5.0)

Component RAD3/XPD (1):
MSTRG.18228

Component SSL1 (1):
MSTRG.21138

Component SSL2/XPB (1):
MSTRG.11971

Component TFB1 (1):
MSTRG.13036

Component TFB2 (1):
MSTRG.2567

Component TFB4 (1):
MSTRG.4375

MapMan bin: RNA biosynthesis > RNA polymerase II-dependent transcription > transcription initiation > TFIIh basal transcription factor complex > core module
Identifier: 15.3.3.5.1
Parent bin: RNA biosynthesis > RNA polymerase II-dependent transcription > transcription initiation > TFIIh basal transcription factor complex
Child terms with annotated genes: RNA biosynthesis > RNA polymerase II-dependent transcription > transcription initiation > TFIIh basal transcription factor complex > core module > component RAD3/XPD (1); RNA biosynthesis > RNA polymerase II-dependent transcription > transcription initiation > TFIIh basal transcription factor complex > core module > component SSL1 (1); RNA biosynthesis > RNA polymerase II-dependent transcription > transcription initiation > TFIIh basal transcription factor complex > core module > component SSL2/XPB (1); RNA biosynthesis > RNA polymerase II-dependent transcription > transcription initiation > TFIIh basal transcription factor complex > core module > component TFB1 (1); RNA biosynthesis > RNA polymerase II-dependent transcription > transcription initiation > TFIIh basal transcription factor complex > core module > component TFB2 (1); RNA biosynthesis > RNA polymerase II-dependent transcription > transcription initiation > TFIIh basal transcription factor complex > core module > component TFB4 (1)
